EMBL GEMs Rubrimonas cliftonensis DSM 15345: Pentose and glucuronate interconversions
Organism: Rubrimonas cliftonensis DSM 15345
3 reactions and 2 genes.
The model file names no subsystems; reactions are grouped by the subsystem or pathway that their identifiers have in BiGG, VMH, KEGG or MetaCyc, so a group may be only a fragment of its pathway.

1. Ribitol transport in via proton symporter (Rbtt2)
   H+ [extracellular space] + Ribitol [extracellular space] → H+ [cytosol] + Ribitol [cytosol]

2. Ribitol dehydrogenase (RBTDG), EC 1.1.1.56
   NAD+ + Ribitol ⇌ H+ + NADH + D-Ribulose  (cytosol)
   Genes: WP_093248537.1

3. RBK Dr (RBK_Dr), EC 2.7.1.16, 2.7.1.47
   ATP + D-Ribulose → ADP + H+ + D-Ribulose 5-phosphate  (cytosol)
   Genes: WP_093253404.1